L-leucine degradation in Colletotrichum orchidophilum

Class: Amino-acid degradation. Proteins placed by automatic annotation (unreviewed entries).

Sub-pathway: (S)-3-hydroxy-3-methylglutaryl-CoA from 3-isovaleryl-CoA
Step 2 of 3: methylcrotonoyl-CoA carboxylase (EC 6.4.1.4). Genes: CORC01_08225 (A0A1G4B5B3)
  3-methylbut-2-enoyl-CoA + hydrogencarbonate + ATP = 3-methyl-(2E)-glutaconyl-CoA + ADP + phosphate + H(+) [RHEA:13589]
